Carbon fixation in photosynthetic organisms - Streptomyces explomaris
KEGG pathway sexp00710
Organism: Streptomyces explomaris (Prokaryotes > Bacteria > Actinomycetota > Streptomyces)
Projected from a reference pathway through KEGG orthologs, so not all of it need apply to this organism.
Only part of this genome's gene assignments is listed here.
Class: Metabolism > Energy metabolism

C4-dicarboxylic acid cycle, NADP - malic enzyme type (module M00172, partly present):
Step 1: Phosphoenolpyruvate => Oxaloacetate. Orthophosphate + Oxaloacetate <=> H2O + Phosphoenolpyruvate + CO2 (R00345, EC 4.1.1.31). Catalysed by phosphoenolpyruvate carboxylase: ppc (SLV14_004822).
Step 2: Oxaloacetate => (S)-Malate. Reaction R00343.
Step 3: (S)-Malate <=> Pyruvate + CO2. Reaction R00216.
Step 4: Pyruvate => Phosphoenolpyruvate. ATP + Pyruvate + Orthophosphate <=> AMP + Phosphoenolpyruvate + Diphosphate (R00206, EC 2.7.9.1). Catalysed by pyruvate, orthophosphate dikinase: ppdK (SLV14_005413).

Further reactions:
  D-Glyceraldehyde 3-phosphate <=> Glycerone phosphate (R01015, EC 5.3.1.1). Catalysed by triosephosphate isomerase (TIM): tpiA (SLV14_005989).
  D-Fructose 1,6-bisphosphate => D-Fructose 6-phosphate. D-Fructose 1,6-bisphosphate + H2O <=> D-Fructose 6-phosphate + Orthophosphate (R00762, EC 3.1.3.11). Catalysed by fructose-1,6-bisphosphatase II: glpX (SLV14_002769).
  D-Erythrose 4-phosphate + D-Fructose 6-phosphate => Sedoheptulose 7-phosphate + D-Glyceraldehyde 3-phosphate. Sedoheptulose 7-phosphate + D-Glyceraldehyde 3-phosphate <=> D-Erythrose 4-phosphate + D-Fructose 6-phosphate (R08575, EC 2.2.1.2). Catalysed by transaldolase: tal (SLV14_005997).
  D-Xylulose 5-phosphate => D-Ribulose 5-phosphate. D-Ribulose 5-phosphate <=> D-Xylulose 5-phosphate (R01529, EC 5.1.3.1). Catalysed by ribulose-phosphate 3-epimerase: rpe (SLV14_006539).
